Peptide metabolism in Bacteroides xylanisolvens ERR2230096
Subsystem of AGORA2 Bacteroides xylanisolvens ERR2230096, a genome-scale metabolic model of Bacteroides xylanisolvens ERR2230096, version 2.01. It holds 18 reactions and 4 genes.

reaction | equation | compartment | EC | gene rule | PMID
Hydrolysis of L-alanyl-L-aspartate | L-alanyl-L-aspartate + H2O <=> L-alanine + L-aspartate | cytosol | 3.4.11.23 | (ERR2230096.contigs.RAST.CDS.1981 or ERR2230096.contigs.RAST.CDS.4358) or (ERR2230096.contigs.RAST.CDS.808 or ERR2230096.contigs.RAST.CDS.1895) | -
Hydrolysis of L-alanyl-L-glutamine | L-alanyl-L-glutamine + H2O <=> L-alanine + L-glutamine | cytosol | 3.4.11.23 | (ERR2230096.contigs.RAST.CDS.4358 or ERR2230096.contigs.RAST.CDS.1981) or (ERR2230096.contigs.RAST.CDS.808 or ERR2230096.contigs.RAST.CDS.1895) | -
Hydrolysis of L-alanyl-L-glutamate | L-alanyl-L-glutamate + H2O <=> L-alanine + L-glutamate | cytosol | 3.4.11.23 | (ERR2230096.contigs.RAST.CDS.4358 or ERR2230096.contigs.RAST.CDS.1981) or (ERR2230096.contigs.RAST.CDS.808 or ERR2230096.contigs.RAST.CDS.1895) | -
Hydrolysis of L-alanylglycine | L-alanylglycine + H2O <=> L-alanine + Glycine | cytosol | 3.4.11.23 | (ERR2230096.contigs.RAST.CDS.1981 or ERR2230096.contigs.RAST.CDS.4358) or (ERR2230096.contigs.RAST.CDS.808 or ERR2230096.contigs.RAST.CDS.1895) | -
Hydrolysis of L-alanyl-L-histidine | L-alanyl-L-histidine + H2O <=> L-alanine + L-histidine | cytosol | 3.4.11.23 | (ERR2230096.contigs.RAST.CDS.1981 or ERR2230096.contigs.RAST.CDS.4358) or (ERR2230096.contigs.RAST.CDS.808 or ERR2230096.contigs.RAST.CDS.1895) | -
Hydrolysis of L-alanyl-L-leucine | L-alanyl-L-leucine + H2O <=> L-alanine + L-leucine | cytosol | 3.4.11.23 | (ERR2230096.contigs.RAST.CDS.1981 or ERR2230096.contigs.RAST.CDS.4358) or (ERR2230096.contigs.RAST.CDS.1895 or ERR2230096.contigs.RAST.CDS.808) | -
Hydrolysis of L-alanyl-L-threonine | L-alanyl-L-threonine + H2O <=> L-alanine + L-threonine | cytosol | 3.4.11.23 | (ERR2230096.contigs.RAST.CDS.1981 or ERR2230096.contigs.RAST.CDS.4358) or (ERR2230096.contigs.RAST.CDS.808 or ERR2230096.contigs.RAST.CDS.1895) | -
Hydrolysis of L-methionyl-L-alanine | H2O + L-methionyl-L-alanine <=> L-alanine + L-methionine | cytosol | 3.4.11.23 | (ERR2230096.contigs.RAST.CDS.1981 or ERR2230096.contigs.RAST.CDS.4358) or (ERR2230096.contigs.RAST.CDS.808 or ERR2230096.contigs.RAST.CDS.1895) | -
Hydrolysis of Glycyl-L-methionine | Glycyl-L-methionine + H2O <=> Glycine + L-methionine | cytosol | 3.4.11.23 | (ERR2230096.contigs.RAST.CDS.4358 or ERR2230096.contigs.RAST.CDS.1981) or (ERR2230096.contigs.RAST.CDS.1895 or ERR2230096.contigs.RAST.CDS.808) | -
Hydrolysis of Glycyl-L-asparagine | Glycyl-L-asparagine + H2O <=> L-asparagine + Glycine | cytosol | 3.4.11.23 | (ERR2230096.contigs.RAST.CDS.4358 or ERR2230096.contigs.RAST.CDS.1981) or (ERR2230096.contigs.RAST.CDS.808 or ERR2230096.contigs.RAST.CDS.1895) | -
Hydrolysis of Glycyl-L-aspartate | Glycyl-L-aspartate + H2O <=> L-aspartate + Glycine | cytosol | 3.4.11.23 | (ERR2230096.contigs.RAST.CDS.4358 or ERR2230096.contigs.RAST.CDS.1981) or (ERR2230096.contigs.RAST.CDS.1895 or ERR2230096.contigs.RAST.CDS.808) | -
Hydrolysis of Glycyl-L-glutamine | Glycyl-L-glutamine + H2O <=> L-glutamine + Glycine | cytosol | 3.4.11.23 | (ERR2230096.contigs.RAST.CDS.1981 or ERR2230096.contigs.RAST.CDS.4358) or (ERR2230096.contigs.RAST.CDS.1895 or ERR2230096.contigs.RAST.CDS.808) | -
Hydrolysis of Glycyl-L-glutamate | Glycyl-L-glutamate + H2O <=> L-glutamate + Glycine | cytosol | 3.4.11.23 | (ERR2230096.contigs.RAST.CDS.1981 or ERR2230096.contigs.RAST.CDS.4358) or (ERR2230096.contigs.RAST.CDS.1895 or ERR2230096.contigs.RAST.CDS.808) | -
Hydrolysis of Glycylleucine | Glycylleucine + H2O <=> Glycine + L-leucine | cytosol | 3.4.11.2 | (ERR2230096.contigs.RAST.CDS.4358 or ERR2230096.contigs.RAST.CDS.1981) or (ERR2230096.contigs.RAST.CDS.1895 or ERR2230096.contigs.RAST.CDS.808) | -
Hydrolysis of Glycylphenylalanine | Glycylphenylalanine + H2O <=> Glycine + L-phenylalanine | cytosol | 3.4.11.2 | (ERR2230096.contigs.RAST.CDS.4358 or ERR2230096.contigs.RAST.CDS.1981) or (ERR2230096.contigs.RAST.CDS.808 or ERR2230096.contigs.RAST.CDS.1895) | -
Hydrolysis of Prolylglycine | Glycylproline + H2O <=> Glycine + L-proline | cytosol | 3.4.13.18 | (ERR2230096.contigs.RAST.CDS.4358 or ERR2230096.contigs.RAST.CDS.1981) or (ERR2230096.contigs.RAST.CDS.1895 or ERR2230096.contigs.RAST.CDS.808) | -
Hydrolysis of Glycyl-L-tyrosine | Glycyl-L-tyrosine + H2O <=> Glycine + L-tyrosine | cytosol | 3.4.11.23 | (ERR2230096.contigs.RAST.CDS.4358 or ERR2230096.contigs.RAST.CDS.1981) or (ERR2230096.contigs.RAST.CDS.1895 or ERR2230096.contigs.RAST.CDS.808) | -
Gly-Cys aminopeptidase | Gly-Cys + H2O => L-cysteine + Glycine | cytosol | - | (ERR2230096.contigs.RAST.CDS.1981 or ERR2230096.contigs.RAST.CDS.4358) or (ERR2230096.contigs.RAST.CDS.1895 or ERR2230096.contigs.RAST.CDS.808) | -

Genes: ERR2230096.contigs.RAST.CDS.1981, ERR2230096.contigs.RAST.CDS.4358, ERR2230096.contigs.RAST.CDS.808, ERR2230096.contigs.RAST.CDS.1895